MapMan bin: Solute transport > carrier-mediated transport > DMT superfamily > nucleobase cation transporter (UPS)
Species: Miscanthus sinensis
Database: MapMan bin assignment (PLAZA 5.0)
Identifier: 24.2.1.2
Parent bin: Solute transport > carrier-mediated transport > DMT superfamily

Genes assigned to this bin (5):
Misin15G115400 Misin14G092900 Misin14G092700 MisinT563900 Misin14G095700
